# C4b
Organism: Rattus norvegicus

Receptors in cell-cell communication lists:
Cd46 (Membrane cofactor protein): listed by ConnectomeDB2025; inferred from the human pair; PMID 1717583
Cr1l (Complement component receptor 1-like protein): listed by ConnectomeDB2025; inferred from the human pair; PMID 10528211